# IgSF CAM signaling - Histoplasma mississippiense
KEGG pathway aje04517
Organism: Histoplasma mississippiense (Eukaryotes > Fungi > Ascomycetes > Eurotiomycetes)
The steps and any description are KEGG's general ones. This genome's genes are matched to them by orthology.

Interactions and regulation (reference wiring, genes placed by orthology):
* Key: -> activation, -| inhibition, => induced expression, =| repressed expression, --- binding, -+- dissociation, ..> indirect effect, -/- lost interaction, ... state change.
* HCAG_09016 [PAK1] -> HCAG_01183 [RAC1]
* HCAG_01103 [ARF6] -> HCAG_01183 [RAC1]
* HCAG_03222 [WASL] -> HCAG_06610 [ARPC5] group (HCAG_06610 [ARPC5], HCAG_03174 [ARPC4], HCAG_04901 [ARPC3], HCAG_04115 [ARPC1A_B], HCAG_00848 [ACTR3], HCAG_08430 [ACTR2], HCAG_04706 [ARPC2]) (indirect effect)
* HCAG_02636 [PRKCA] -> HCAG_03260 [P38]/HCAG_05236 [P38]/HCAG_08451 [P38]; HCAG_05250 [ERK] (indirect effect)

Genes:
* HCAG_02068: tubulin alpha chain [K07374]
* HCAG_08288: tubulin subunit alpha-2 [K07374]
* HCAG_01781: tubulin beta chain [K07375]
* HCAG_04824: hypothetical protein [K10418]
* HCAG_05560: similar to rho GTPase [K04513]
* HCAG_09016: similar to P21-Activated Kinase family member [K04409; EC 2.7.11.1]
* HCAG_01183: protein rho2 [K04392]
* HCAG_03222: hypothetical protein [K23612]
* HCAG_00701: similar to myosin-11 [K10352]
* HCAG_01103: ADP-ribosylation factor 6 [K07941]
* HCAG_08430: actin [K17260]
* HCAG_00848: Arp2/3 complex subunit [K18584]
* HCAG_04115: similar to Arp2/3 complex chain sop2 [K05757]
* HCAG_04706: ARP2/3 complex 34 kDa subunit [K05758]
* HCAG_04901: hypothetical protein [K05756]
* HCAG_03174: ARP2/3 complex 20 kDa subunit [K05755]
* HCAG_06610: hypothetical protein [K05754]
* HCAG_02636: similar to protein kinase C [K02677; EC 2.7.11.13]
* HCAG_03260: hypothetical protein [K04441; EC 2.7.11.24]
* HCAG_05236: hypothetical protein [K04441; EC 2.7.11.24]
* HCAG_08451: mitogen-activated protein kinase HOG1 [K04441; EC 2.7.11.24]
* HCAG_05250: mitogen-activated protein kinase [K04371; EC 2.7.11.24]
* HCAG_06643: hypothetical protein [K06276; EC 2.7.11.1]
* HCAG_00675: hypothetical protein [K07836]
